Pathway: RNA polymerase - Paracoccus seriniphilus
KEGG pathway psew03020
Organism: Paracoccus seriniphilus (Prokaryotes > Bacteria > Alphaproteobacteria > Paracoccus)
The steps and any description are KEGG's general ones. This genome's genes are matched to them by orthology.
Class: Genetic Information Processing > Transcription

[Genes]
* rpoB (JHW44_03150): DNA-directed RNA polymerase subunit beta [K03043; EC 2.7.7.6]
* rpoC (JHW44_03155): DNA-directed RNA polymerase subunit beta' [K03046; EC 2.7.7.6]
* JHW44_04105: DNA-directed RNA polymerase subunit alpha [K03040; EC 2.7.7.6]
* JHW44_11635: DNA-directed RNA polymerase subunit omega [K03060; EC 2.7.7.6]
